Pyridoxal 5'-phosphate salvage in Aeromonas diversa CDC 2478-85

Class: Cofactor metabolism. Proteins placed by automatic annotation (unreviewed entries).

Sub-pathway: pyridoxal 5'-phosphate from pyridoxine 5'-phosphate
Step 1 of 1: pyridoxal 5'-phosphate synthase (EC 1.4.3.5). Genes: pdxH (G114_15481, N9VH97)
  pyridoxine 5'-phosphate + O2 = pyridoxal 5'-phosphate + H2O2 [RHEA:15149]
  pyridoxamine 5'-phosphate + O2 + H2O = pyridoxal 5'-phosphate + H2O2 + NH4(+) [RHEA:15817]
